Organism: Kitasatospora aureofaciens. Proteins placed by automatic annotation (unreviewed entries).

Sub-pathway: (S)-dihydroorotate from bicarbonate
Step 1 of 3: carbamoyl-phosphate synthase (glutamine-hydrolyzing) (EC 6.3.5.5); glutaminase (EC 3.5.1.2). Genes: carA (HS99_0019170, A0A1E7NE72)
  hydrogencarbonate + L-glutamine + 2 ATP + H2O = carbamoyl phosphate + L-glutamate + 2 ADP + phosphate + 2 H(+) [RHEA:18633]
  L-glutamine + H2O = L-glutamate + NH4(+) [RHEA:15889]
Step 1 of 3: carbamoyl-phosphate synthase (glutamine-hydrolyzing) (EC 6.3.5.5); carbamoyl-phosphate synthase (ammonia) (EC 6.3.4.16). Genes: carB (HS99_0019175, A0A1E7NDP9)
  hydrogencarbonate + L-glutamine + 2 ATP + H2O = carbamoyl phosphate + L-glutamate + 2 ADP + phosphate + 2 H(+) [RHEA:18633]
  hydrogencarbonate + NH4(+) + 2 ATP = carbamoyl phosphate + 2 ADP + phosphate + 2 H(+) [RHEA:18029]
Step 2 of 3: aspartate carbamoyltransferase (EC 2.1.3.2). Genes: pyrB (HS99_0019155, A0A1E7NDL9)
  carbamoyl phosphate + L-aspartate = N-carbamoyl-L-aspartate + phosphate + H(+) [RHEA:20013]
Step 3 of 3: dihydroorotase (EC 3.5.2.3). Genes: pyrC (HS99_0019160, A0A1E7NDZ5)
  (S)-dihydroorotate + H2O = N-carbamoyl-L-aspartate + H(+) [RHEA:24296]

Sub-pathway: orotate from (S)-dihydroorotate (quinone route)
Step 1 of 1: dihydroorotate dehydrogenase (quinone) (EC 1.3.5.2). Genes: pyrD (HS99_0019180, A0A1E7NDR2)
  (S)-dihydroorotate + a quinone = orotate + a quinol [RHEA:30187]

Sub-pathway: UMP from orotate
Step 1 of 2: orotate phosphoribosyltransferase (EC 2.4.2.10). Genes: pyrE (HS99_0024205, A0A1E7NBA2)
  orotidine 5'-phosphate + diphosphate = orotate + 5-phospho-alpha-D-ribose 1-diphosphate [RHEA:10380]
Step 2 of 2: orotidine-5'-phosphate decarboxylase (EC 4.1.1.23). Genes: pyrF (HS99_0019185, A0A1E7NDK8)
  orotidine 5'-phosphate + H(+) = UMP + CO2 [RHEA:11596]

Pathway: UMP biosynthesis via de novo pathway (pyrimidine metabolism) in Kitasatospora aureofaciens.
